Organism: Marinomonas piezotolerans. Proteins placed by automatic annotation (unreviewed entries).

Sub-pathway: CO(2) and NH(3) from urea (urease route)
Step 1 of 1: urease (EC 3.5.1.5). Genes: ureC (DN730_05645, A0A370UBB5), ureA (DN730_05635, A0A370UBD5), ureB (DN730_05640, A0A370UBL5)
  urea + 2 H2O + H(+) = hydrogencarbonate + 2 NH4(+) [RHEA:20557]

Pathway: urea degradation (nitrogen metabolism) in Marinomonas piezotolerans.
